Pathway: Lysine degradation - Sordaria macrospora
KEGG pathway smp00310
Organism: Sordaria macrospora (Eukaryotes > Fungi > Ascomycetes > Sordariomycetes)
Genes are placed on KEGG's reference pathway by orthology. The organism may not use every step.
Class: Metabolism > Amino acid metabolism

## Reactions
- 5-Oxopentanoate <=> Glutarate. 5-Oxopentanoate + NAD+ + H2O <=> Glutarate + NADH + H+ (R02401, EC 1.2.1.20). Catalysed by succinate-semialdehyde dehydrogenase / glutarate-semialdehyde dehydrogenase: SMAC_00212.
- Glutaryl-CoA => Crotonoyl-CoA. Glutaryl-CoA + Electron-transferring flavoprotein <=> Crotonoyl-CoA + Reduced electron-transferring flavoprotein + CO2 (R02488, EC 1.3.8.6). Catalysed by glutaryl-CoA dehydrogenase: SMAC_08739.
- Crotonoyl-CoA => (S)-3-Hydroxybutanoyl-CoA. (S)-3-Hydroxybutanoyl-CoA <=> Crotonoyl-CoA + H2O (R03026, EC 4.2.1.17). Catalysed by enoyl-CoA hydratase: SMAC_02210.
- Acetoacetyl-CoA => Acetyl-CoA. 2 Acetyl-CoA <=> CoA + Acetoacetyl-CoA (R00238, EC 2.3.1.9). Catalysed by acetyl-CoA C-acetyltransferase: SMAC_05789, SMAC_04779.
- [Dihydrolipoyllysine-residue succinyltransferase] S-glutaryldihydrolipoyllysine => Glutaryl-CoA. Glutaryl-CoA + Enzyme N6-(dihydrolipoyl)lysine <=> CoA + [Dihydrolipoyllysine-residue succinyltransferase] S-glutaryldihydrolipoyllysine (R02571, EC 2.3.1.61). Catalysed by 2-oxoglutarate dehydrogenase E2 component (dihydrolipoamide succinyltransferase): SMAC_08326.
- Enzyme N6-(dihydrolipoyl)lysine => Enzyme N6-(lipoyl)lysine. Enzyme N6-(dihydrolipoyl)lysine + NAD+ <=> Enzyme N6-(lipoyl)lysine + NADH + H+ (R07618, EC 1.8.1.4). Catalysed by dihydrolipoyl dehydrogenase: SMAC_08297.
- L-Lysine <=> (3S)-3,6-Diaminohexanoate (R00461, EC 5.4.3.2). Catalysed by lysine 2,3-aminomutase: SMAC_04322.
- L-Lysine => N6-(L-1,3-Dicarboxypropyl)-L-lysine. N6-(L-1,3-Dicarboxypropyl)-L-lysine + NAD+ + H2O <=> L-Lysine + 2-Oxoglutarate + NADH + H+ (R00715, EC 1.5.1.7). Catalysed by saccharopine dehydrogenase (NAD+, L-lysine forming): SMAC_02849.
- N6-(L-1,3-Dicarboxypropyl)-L-lysine <=> L-2-Aminoadipate 6-semialdehyde. N6-(L-1,3-Dicarboxypropyl)-L-lysine + NADP+ + H2O <=> L-Glutamate + L-2-Aminoadipate 6-semialdehyde + NADPH + H+ (R02315, EC 1.5.1.10). Catalysed by saccharopine dehydrogenase (NADP+, L-glutamate forming): SMAC_02595.
- L-Pipecolate => (S)-2,3,4,5-Tetrahydropyridine-2-carboxylate. L-Pipecolate + Oxygen <=> (S)-2,3,4,5-Tetrahydropyridine-2-carboxylate + Hydrogen peroxide (R02204, EC 1.5.3.7). Catalysed by sarcosine oxidase / L-pipecolate oxidase: SMAC_03406.
- Protein lysine => Protein N6-methyl-L-lysine. Protein lysine + S-Adenosyl-L-methionine <=> Protein N6-methyl-L-lysine + S-Adenosyl-L-homocysteine (R03875, EC 2.1.1.354, 2.1.1.355, 2.1.1.359, 2.1.1.360). Catalysed by [histone H3]-lysine4 N-trimethyltransferase ASH1L: SMAC_05383; [histone H3]-lysine9 N-trimethyltransferase SUV39H: SMAC_07345; [histone H3]-lysine4 N-trimethyltransferase SETD1: SMAC_07534; [histone H3]-lysine79 N-trimethyltransferase: putative_dot1 (SMAC_00083); [histone H3]-lysine36 N-trimethyltransferase: SMAC_06682.
- Protein N6-methyl-L-lysine => Protein N6,N6-dimethyl-L-lysine. S-Adenosyl-L-methionine + Protein N6-methyl-L-lysine <=> S-Adenosyl-L-homocysteine + Protein N6,N6-dimethyl-L-lysine (R04866, EC 2.1.1.354, 2.1.1.355, 2.1.1.359, 2.1.1.360, 2.1.1.362). Catalysed by [histone H3]-lysine4 N-trimethyltransferase ASH1L: SMAC_05383; [histone H3]-lysine9 N-trimethyltransferase SUV39H: SMAC_07345; [histone H3]-lysine4 N-trimethyltransferase SETD1: SMAC_07534; [histone H3]-lysine79 N-trimethyltransferase: putative_dot1; [histone H4]-N-methyl-L-lysine20 N-methyltransferase: SMAC_08815; [histone H3]-lysine36 N-trimethyltransferase: SMAC_06682.
- Protein N6,N6-dimethyl-L-lysine => Protein N6,N6,N6-trimethyl-L-lysine. S-Adenosyl-L-methionine + Protein N6,N6-dimethyl-L-lysine <=> S-Adenosyl-L-homocysteine + Protein N6,N6,N6-trimethyl-L-lysine (R04867, EC 2.1.1.354, 2.1.1.355, 2.1.1.359, 2.1.1.360). Catalysed by [histone H3]-lysine4 N-trimethyltransferase ASH1L: SMAC_05383; [histone H3]-lysine9 N-trimethyltransferase SUV39H: SMAC_07345; [histone H3]-lysine4 N-trimethyltransferase SETD1: SMAC_07534; [histone H3]-lysine79 N-trimethyltransferase: putative_dot1; [histone H3]-lysine36 N-trimethyltransferase: SMAC_06682.
- 4-Trimethylammoniobutanal => 4-Trimethylammoniobutanoate. 4-Trimethylammoniobutanal + NAD+ + H2O <=> 4-Trimethylammoniobutanoate + NADH + H+ (R03283, EC 1.2.1.3). Catalysed by aldehyde dehydrogenase (NAD+): SMAC_03900, SMAC_08869, SMAC_06449.
